L-phenylalanine biosynthesis in Sinorhizobium sojae CCBAU 05684

Class: Amino-acid biosynthesis. Proteins placed by automatic annotation (unreviewed entries).

Sub-pathway: phenylpyruvate from prephenate
Step 1 of 1: prephenate dehydratase (EC 4.2.1.51). Genes: SJ05684_c35600 (A0A249PGT3)
  prephenate + H(+) = 3-phenylpyruvate + CO2 + H2O [RHEA:21648]
